L-tryptophan biosynthesis in Photorhabdus namnaonensis

Class: Amino-acid biosynthesis. Proteins placed by automatic annotation (unreviewed entries).

Sub-pathway: L-tryptophan from chorismate
Step 1 of 5: anthranilate synthase (EC 4.1.3.27). Genes: trpE_2 (Phpb_01608, A0A1B8YJL9)
  chorismate + L-glutamine = anthranilate + pyruvate + L-glutamate + H(+) [RHEA:21732]
Step 2 of 5: anthranilate phosphoribosyltransferase (EC 2.4.2.18). Genes: trpGD (Phpb_01610, A0A1B8YJF0)
  N-(5-phospho-beta-D-ribosyl)anthranilate + diphosphate = 5-phospho-alpha-D-ribose 1-diphosphate + anthranilate [RHEA:11768]
Step 4 of 5: indole-3-glycerol-phosphate synthase (EC 4.1.1.48); phosphoribosylanthranilate isomerase (EC 5.3.1.24). Genes: trpC (Phpb_01611, A0A1B8YJD1)
  1-(2-carboxyphenylamino)-1-deoxy-D-ribulose 5-phosphate + H(+) = (1S,2R)-1-C-(indol-3-yl)glycerol 3-phosphate + CO2 + H2O [RHEA:23476]
  N-(5-phospho-beta-D-ribosyl)anthranilate = 1-(2-carboxyphenylamino)-1-deoxy-D-ribulose 5-phosphate [RHEA:21540]
Step 5 of 5: tryptophan synthase (EC 4.2.1.20). Genes: trpA (Phpb_01613, A0A1B8YJH4), trpB (Phpb_01612, A0A1B8YJI3)
  (1S,2R)-1-C-(indol-3-yl)glycerol 3-phosphate + L-serine = D-glyceraldehyde 3-phosphate + L-tryptophan + H2O [RHEA:10532]
